# DNA replication - Nitrospira sp. KM1
KEGG pathway nif03030
Organism: Nitrospira sp. KM1 (Prokaryotes > Bacteria > Nitrospirota > Nitrospira)
The steps and any description are KEGG's general ones. This genome's genes are matched to them by orthology.
Only part of this genome's gene assignments is listed here.
Class: Genetic Information Processing > Replication and repair

[Genes]
* ligA (W02_05520): DNA ligase [K01972; EC 6.5.1.2]
* dnaC (W02_16250): Replicative DNA helicase [K02314; EC 5.6.2.3]
* polA (W02_21740): DNA polymerase I [K02335; EC 2.7.7.7]
* dnaE (W02_07240): DNA polymerase III alpha subunit [K02337; EC 2.7.7.7]
* dnaN (W02_23800): DNA polymerase III subunit beta [K02338; EC 2.7.7.7]
* dnaX (W02_25610): DNA polymerase III [K02343; EC 2.7.7.7]
* ssb (W02_29980): single-strand DNA-binding protein [K03111]
* rnhB (W02_14280): ribonuclease HII [K03470; EC 3.1.26.4]
* rnhC (W02_32570): Ribonuclease [K03471; EC 3.1.26.4]
